Inorganic Ion Transport and Metabolism in Arenimonas donghaensis DSM 18148 HO3 R19
Subsystem of EMBL GEMs Arenimonas donghaensis DSM 18148 HO3 R19, a genome-scale metabolic model of Arenimonas donghaensis DSM 18148 HO3 R19. It holds 28 reactions and 22 genes.
The model file names no subsystems; reactions are grouped by the subsystem or pathway that their identifiers have in BiGG, VMH, KEGG or MetaCyc, so a group may be only a fragment of its pathway.

1. Arsenate reductase (ASR), EC 1.20.4.1
   Arsenate + 2 Reduced glutathione → Arsenite + Oxidized glutathione + H2O  (cytosol)
   Genes: WP_034220824.1

2. Calcium / sodium antiporter (1:1) (CAt6pp)
   Calcium [cytosol] + Sodium [periplasm] ⇌ Sodium [cytosol] + Calcium [periplasm]
   Genes: WP_034223189.1

3. Chloride transport out via proton antiport (2:1) (periplasm) (CLt3_2pp)
   H+ [cytosol] + 2 Chloride [periplasm] → 2 Chloride [cytosol] + H+ [periplasm]

4. Cuprous Oxidase (Cu+1) (CU1Opp), EC 1.16.3
   4 Cu+ + 4 H+ + O2 → 4 Cu2+ + 2 H2O  (periplasm)
   Genes: WP_084695847.1

5. Copper transport in via permease (no H+) (CU2tpp)
   Cu2+ [periplasm] → Cu2+ [cytosol]

6. Copper (Cu+2) ABC transporter (periplasm) (CU2abcpp), EC 3.6.3.4
   ATP [cytosol] + Cu2+ [cytosol] + H2O [cytosol] → ADP [cytosol] + H+ [cytosol] + Phosphate [cytosol] + Cu2+ [periplasm]
   Genes: WP_034220223.1

7. Iron transport from ferric-dicitrate via ABC system (periplasm) (FE3DCITabcpp)
   ATP [cytosol] + H2O [cytosol] + Fe(III)dicitrate [periplasm] → ADP [cytosol] + 2 Citrate [cytosol] + Fe3+ [cytosol] + H+ [cytosol] + Phosphate [cytosol]

8. Fe-enterobactin transport via ABC system (periplasm) (FEENTERabcpp), EC 3.6.3.34
   ATP [cytosol] + H2O [cytosol] + Fe-enterobactin [periplasm] → ADP [cytosol] + Fe-enterobactin [cytosol] + H+ [cytosol] + Phosphate [cytosol]

9. Fe-enterobactin reduction (Fe(III)-unloading) (FEENTERR2)
   2 Fe-enterobactin + Reduced FMN → 2 Enterochelin + 2 Fe2+ + FMN + 2 H+  (cytosol)

10. Enterochelin transport (secretion periplasm) (FEENTERtex)
   Enterochelin [periplasm] + H+ [periplasm] → H+ [cytosol] + Enterochelin [extracellular space]
   Genes: WP_034225955.1 or WP_084695872.1

11. Ferroxidase (FEROpp), EC 1.16.3.1
   4 Fe2+ + 4 H+ + O2 → 4 Fe3+ + 2 H2O  (periplasm)
   Genes: WP_084695847.1

12. Magnesium (Mg+2) ABC transporter (ubtake, periplasm) (MG2uabcpp), EC 3.6.3.2
   ATP [cytosol] + H2O [cytosol] + Magnesium [periplasm] → ADP [cytosol] + H+ [cytosol] + Magnesium [cytosol] + Phosphate [cytosol]
   Genes: WP_034220158.1 or WP_034224054.1 or WP_034224928.1

13. Manganese transport in via permease (no H+) (MN2tpp)
   Mn2+ [periplasm] → Mn2+ [cytosol]

14. Nitrious oxide transport (diffusion) (N2Otpp)
   Nitrous oxide [periplasm] ⇌ Nitrous oxide [cytosol]
   Genes: none (spontaneous)

15. Sodium transport out via proton antiport (cytoplasm to periplasm) (NAt3pp)
   Sodium [cytosol] + H+ [periplasm] → H+ [cytosol] + Sodium [periplasm]
   Genes: WP_034223997.1 or WP_084695891.1

16. Ammonia reversible transport (periplasm) (NH4tpp)
   Ammonium [periplasm] ⇌ Ammonium [cytosol]
   Genes: WP_034224893.1 (can also be spontaneous)

17. Nitrate transport in via nitrite antiport (periplasm) (NO3t7pp)
   Nitrite [cytosol] + Nitrate [periplasm] → Nitrate [cytosol] + Nitrite [periplasm]

18. NO transport (diffusion) (NOtpp)
   Nitric oxide [periplasm] ⇌ Nitric oxide [cytosol]
   Genes: none (spontaneous)

19. O2 transport via diffusion (periplasm) (O2tpp)
   O2 [periplasm] ⇌ O2 [cytosol]
   Genes: none (spontaneous)

20. Phosphate reversible transport via symport (periplasm) (PIt2rpp)
   H+ [periplasm] + Phosphate [periplasm] ⇌ H+ [cytosol] + Phosphate [cytosol]
   Genes: WP_034223026.1

21. Phosphate transport via ABC system (uptake, periplasm) (PIuabcpp), EC 3.6.3.27
   ATP [cytosol] + H2O [cytosol] + Phosphate [periplasm] → ADP [cytosol] + H+ [cytosol] + 2 Phosphate [cytosol]
   Genes: WP_034225947.1 and WP_034225950.1 and WP_034225953.1 and WP_034225955.1

22. Salmochelin S4 Fe III transport via ABC system periplasm (SALCHS4FEabcpp)
   ATP [cytosol] + H2O [cytosol] + Salmochelin-S4-Fe-III [periplasm] → ADP [cytosol] + H+ [cytosol] + Phosphate [cytosol] + Salmochelin-S4-Fe-III [cytosol]

23. Salmochelin S4 Fe III reduction Fe III unloading (SALCHS4FER2)
   Reduced FMN + 2 Salmochelin-S4-Fe-III → 2 Fe2+ + FMN + 2 H+ + 2 Salmochelin-S4  (cytosol)

24. Salmochelin S4 transport secretion periplasm (SALCHS4tex)
   H+ [periplasm] + Salmochelin-S4 [periplasm] → H+ [cytosol] + Salmochelin-S4 [extracellular space]

25. Sulfate transport in via proton symport (periplasm to cytoplasm) (SO4t2pp)
   H+ [periplasm] + Sulfate [periplasm] → H+ [cytosol] + Sulfate [cytosol]

26. Zinc transport in via permease (no H+) (ZN2tpp)
   Zinc [periplasm] → Zinc [cytosol]

27. Potassium transport in via proton symport (periplasm) (Kt2pp)
   H+ [periplasm] + Potassium [periplasm] → H+ [cytosol] + Potassium [cytosol]
   Genes: WP_034220779.1 or WP_034221319.1 or WP_034225033.1 or (WP_034220779.1 and WP_034220781.1)

28. Potassium transport out via proton antiport (periplasm) (Kt3pp)
   Potassium [cytosol] + H+ [periplasm] → H+ [cytosol] + Potassium [periplasm]
   Genes: WP_034223997.1 or WP_034224466.1 or WP_034225053.1

Genes: WP_034220824.1, WP_034223189.1, WP_084695847.1, WP_034220223.1, WP_034225955.1, WP_084695872.1, WP_034220779.1, WP_034221319.1, WP_034225033.1, WP_034220781.1, WP_034223997.1, WP_034224466.1, WP_034225053.1, WP_034220158.1, WP_034224054.1, WP_034224928.1, WP_084695891.1, WP_034224893.1, WP_034223026.1, WP_034225947.1, WP_034225950.1, WP_034225953.1